One subsystem of phaeogem Pelvetia canaliculata, a genome-scale metabolic model of Pelvetia canaliculata: 5 reactions and 16 genes.

1. carbamoyl-phosphate synthase (ammonia)
   2 ATP + hydrogencarbonate + ammonium -> 2 H+ + 2 ADP + carbamoyl phosphate + phosphate  (cytosol)
   Genes: (P_canaliculata_contig1948_9767_1 and P_canaliculata_contig4_15764_1) or (P_canaliculata_contig111638_1515_1 and P_canaliculata_contig123_3027_1) or (P_canaliculata_contig151201_6456_1 and P_canaliculata_contig170801_8622_1)

2. Carbamoyl-phosphate:L-ornithine carbamoyltransferase
   L-ornithine + carbamoyl phosphate <-> H+ + L-citrulline + phosphate  (cytosol)
   Genes: (P_canaliculata_contig413_16045_1) or (P_canaliculata_contig23257_11304_1)

3. L-Citrulline:L-aspartate ligase (AMP-forming)
   L-aspartate + L-citrulline + ATP -> H+ + L-arginino-succinate + diphosphate + AMP  (cytosol)
   Genes: (P_canaliculata_contig115904_2045_1 and P_canaliculata_contig4205_16243_1) or (P_canaliculata_contig115904_2045_1) or (P_canaliculata_contig4897_17514_1) or (P_canaliculata_contig115904_2045_1 and P_canaliculata_contig4897_17514_1 and P_canaliculata_contig4205_16243_1)

4. N-(L-Argininosuccinate) arginie-lyase
   L-arginino-succinate <-> L-arginine + fumarate  (cytosol)
   Genes: (P_canaliculata_contig7448_21039_1 and P_canaliculata_contig20421_10231_1) or (P_canaliculata_contig20421_10231_1) or (P_canaliculata_contig7448_21039_1)

5. L-Arginine amidinohydrolase
   H2O + L-arginine <-> urea + L-ornithine  (cytosol)
   Genes: (P_canaliculata_contig4734_17281_1 and P_canaliculata_contig19851_9951_1) or (P_canaliculata_contig135_4497_1)

Subsystem: urea cycle